MapMan bin: Carbohydrate metabolism > oxidative pentose phosphate pathway > oxidative phase > 6-phosphogluconate dehydrogenase
Species: Sequoiadendron giganteum
Database: MapMan bin assignment (PLAZA 5.0)
Identifier: 3.9.1.3
Parent bin: Carbohydrate metabolism > oxidative pentose phosphate pathway > oxidative phase

Genes assigned to this bin (1):
- SEGI_21832
